Organism: Lepeophtheirus salmonis. Proteins placed by automatic annotation (unreviewed entries).

Member: adrenodoxin-NADP(+) reductase (EC 1.18.1.6). Genes: LSAA_15056 (A0A7R8DBE3)
  2 reduced [adrenodoxin] + NADP(+) + H(+) = 2 oxidized [adrenodoxin] + NADPH [RHEA:42312]

Pathway: cholesterol metabolism (steroid metabolism) in Lepeophtheirus salmonis.
